Organism: Setaria viridis
Source: MapMan bin assignment (PLAZA 5.0)

Genes assigned to this bin (6):
- LOC117840734 (phragmoplastin DRP1C)
- Sevir.3G155366
- LOC117854512 (dynamin-related protein 5A)
- LOC117850336 (dynamin-related protein 5A)
- LOC117837766 (phragmoplastin DRP1E)
- LOC117844633 (phragmoplastin DRP1E)

MapMan bin: Cell cycle organisation > cytokinesis > cell-plate formation > phragmoplastin (DRP1)
Identifier: 13.4.2.6
Parent bin: Cell cycle organisation > cytokinesis > cell-plate formation
